Carbamoyl phosphate degradation in Lactococcus protaetiae

Class: Metabolic intermediate metabolism. Proteins placed by automatic annotation (unreviewed entries).

Sub-pathway: CO(2) and NH(3) from carbamoyl phosphate
Step 1 of 1: carbamate kinase (EC 2.7.2.2). Genes: arcC (FLP15_00740, A0A514Z5U1)
  hydrogencarbonate + NH4(+) + ATP = carbamoyl phosphate + ADP + H2O + H(+) [RHEA:10152]
